# External stimuli response > gravity > sensing and signalling > signalling protein factor (ARG1)

Organism: Oryza sativa ssp. japonica
Source: MapMan bin assignment (PLAZA 5.0)

Genes assigned to this bin (3):
- LOC4332328 (uncharacterized LOC4332328)
- LOC4324035 (chaperone protein dnaJ 15)
- LOC4330683 (chaperone protein dnaJ 16)

Identifier: 26.3.1.7
Parent bin: External stimuli response > gravity > sensing and signalling
